Streptomycin biosynthesis - Shigella boydii CDC 3083-94 (serotype 18)
KEGG pathway sbc00521
Organism: Shigella boydii CDC 3083-94 (serotype 18) (Prokaryotes > Bacteria > Enterobacteria > Shigella)
Derived from the reference map by orthology, which does not show that the pathway is active here.
Class: Metabolism > Biosynthesis of other secondary metabolites

Streptomycin is an aminocyclitol-aminoglycoside antibiotic produced by Streptomyces griseus. Streptomycin consists of aminocyclitol (streptidine), 6-deoxyhexose (streptose), and N-methyl-L-glucosamine moieties, which are formed by independent biosynthetic pathways. All of the moieties are derived from D-glucose. The streptidine moiety is synthesized via myo-inositol, which is then oxidized at C-1 and transaminated to give scyllo-inosamine. After phosphorylation, the compound is transamidinated by arginine. The same procedure is repeated at the C-3 position. The streptose moiety is made from D-glucose via a dTDP-glucose pathway. The exact biosynthetic route for the N-methyl-L-glucosamine moiety is unknown, though the biosynthetic gene cluster have been proposed.

[dTDP-L-Rha biosynthesis, Glc-1P => dTDP-L-Rha (module M00793, complete in this genome)]
Step 1: D-Glucose 1-phosphate => dTDP-glucose. dTTP + D-Glucose 1-phosphate <=> Diphosphate + dTDP-glucose (R02328, EC 2.7.7.24). Catalysed by glucose-1-phosphate thymidylyltransferase: rfbA1 (SbBS512_E1194), rfbA (SbBS512_E4132).
Step 2: dTDP-glucose => dTDP-4-oxo-6-deoxy-D-glucose. dTDP-glucose <=> dTDP-4-oxo-6-deoxy-D-glucose + H2O (R06513, EC 4.2.1.46). Catalysed by dTDP-glucose 4,6-dehydratase: rfbB2 (SbBS512_E1192).
Step 3: dTDP-4-oxo-6-deoxy-D-glucose <=> dTDP-4-dehydro-beta-L-rhamnose (R06514, EC 5.1.3.13). Catalysed by dTDP-4-dehydrorhamnose 3,5-epimerase: rfbC (SbBS512_E1195).
Step 4: dTDP-4-dehydro-beta-L-rhamnose => dTDP-L-rhamnose. dTDP-L-rhamnose + NADP+ <=> dTDP-4-dehydro-beta-L-rhamnose + NADPH + H+ (R02777, EC 1.1.1.133). Catalysed by dTDP-4-dehydrorhamnose reductase: rfbD (SbBS512_E1193).

[Further reactions]
  D-Glucose 1-phosphate <=> D-Glucose 6-phosphate (R08639, EC 5.4.2.2). Catalysed by phosphoglucomutase: pgm (SbBS512_E0562).
  1D-myo-Inositol 3-phosphate => myo-Inositol. 1D-myo-Inositol 3-phosphate + H2O <=> myo-Inositol + Orthophosphate (R01187, EC 3.1.3.25). Catalysed by myo-inositol-1(or 4)-monophosphatase: suhB (SbBS512_E2908).
  D-Glucose => D-Glucose 6-phosphate. ATP + D-Glucose <=> ADP + D-Glucose 6-phosphate (R00299, EC 2.7.1.2). Catalysed by glucokinase: glk (SbBS512_E2757).

[Compounds on the reference map, across all species]
D-Glucose; D-Glucose 6-phosphate; D-Glucose 1-phosphate; myo-Inositol; Streptomycin; dTDP-4-dehydro-beta-L-rhamnose; 2,4,6/3,5-Pentahydroxycyclohexanone; dTDP-glucose; Streptidine 6-phosphate; Streptomycin 6-phosphate; 1-Amino-1-deoxy-scyllo-inositol; Dihydrostreptomycin 6-phosphate; 1-Amino-1-deoxy-scyllo-inositol 4-phosphate; 1-Guanidino-1-deoxy-scyllo-inositol 4-phosphate; 1D-1-Guanidino-3-amino-1,3-dideoxy-scyllo-inositol; dTDP-L-rhamnose; dTDP-L-dihydrostreptose; 1D-myo-Inositol 3-phosphate; 1-Guanidino-1-deoxy-scyllo-inositol; 1D-1-Guanidino-1-deoxy-3-dehydro-scyllo-inositol; O-(1->4)-alpha-L-Dihydrostreptosyl-streptidine 6-phosphate; NDP-N-methyl-L-glucosamine; N1-Amidinostreptamine 6-phosphate; dTDP-4-oxo-6-deoxy-D-glucose

[Modules complete in this genome]
  dTDP-L-Rha biosynthesis, Glc-1P => dTDP-L-Rha (M00793)

[Related pathways]
  Polyketide sugar unit biosynthesis
